Organism: Vibrio brasiliensis LMG 20546. Proteins placed by automatic annotation (unreviewed entries).

Member: pyruvate, water dikinase (EC 2.7.9.2). Genes: VIBR0546_07222 (E8LXN2)
  pyruvate + ATP + H2O = phosphoenolpyruvate + AMP + phosphate + 2 H(+) [RHEA:11364]
Member: glucose-6-phosphate isomerase (EC 5.3.1.9). Genes: pgi (VIBR0546_03967, E8LTW5)
  alpha-D-glucose 6-phosphate = beta-D-fructose 6-phosphate [RHEA:11816]
Member: triose-phosphate isomerase (EC 5.3.1.1). Genes: tpiA (VIBR0546_08364, E8LZS7)
  D-glyceraldehyde 3-phosphate = dihydroxyacetone phosphate [RHEA:18585]
Member: phosphoenolpyruvate carboxykinase (ATP) (EC 4.1.1.49). Genes: pckA (VIBR0546_13352, E8LY75)
  oxaloacetate + ATP = phosphoenolpyruvate + ADP + CO2 [RHEA:18617]

Pathway: gluconeogenesis (carbohydrate biosynthesis) in Vibrio brasiliensis LMG 20546.
